Organism: Micromonospora pattaloongensis. Proteins placed by automatic annotation (unreviewed entries).

Sub-pathway: (S)-dihydroorotate from bicarbonate
Step 1 of 3: carbamoyl-phosphate synthase (glutamine-hydrolyzing) (EC 6.3.5.5); glutaminase (EC 3.5.1.2). Genes: carA (SAMN05444365_11044, A0A1H3S5K3)
  hydrogencarbonate + L-glutamine + 2 ATP + H2O = carbamoyl phosphate + L-glutamate + 2 ADP + phosphate + 2 H(+) [RHEA:18633]
  L-glutamine + H2O = L-glutamate + NH4(+) [RHEA:15889]
Step 1 of 3: carbamoyl-phosphate synthase (glutamine-hydrolyzing) (EC 6.3.5.5); carbamoyl-phosphate synthase (ammonia) (EC 6.3.4.16). Genes: carB (SAMN05444365_11043, A0A1H3S5I4)
  hydrogencarbonate + L-glutamine + 2 ATP + H2O = carbamoyl phosphate + L-glutamate + 2 ADP + phosphate + 2 H(+) [RHEA:18633]
  hydrogencarbonate + NH4(+) + 2 ATP = carbamoyl phosphate + 2 ADP + phosphate + 2 H(+) [RHEA:18029]
Step 2 of 3: aspartate carbamoyltransferase (EC 2.1.3.2). Genes: pyrB (SAMN05444365_11046, A0A1H3S3H3)
  carbamoyl phosphate + L-aspartate = N-carbamoyl-L-aspartate + phosphate + H(+) [RHEA:20013]
Step 3 of 3: dihydroorotase (EC 3.5.2.3). Genes: pyrC (SAMN05444365_11045, A0A1H3S489)
  (S)-dihydroorotate + H2O = N-carbamoyl-L-aspartate + H(+) [RHEA:24296]

Sub-pathway: orotate from (S)-dihydroorotate (quinone route)
Step 1 of 1: dihydroorotate dehydrogenase (quinone) (EC 1.3.5.2). Genes: pyrD (SAMN05444365_11042, A0A1H3S372)
  (S)-dihydroorotate + a quinone = orotate + a quinol [RHEA:30187]

Sub-pathway: UMP from orotate
Step 1 of 2: orotate phosphoribosyltransferase (EC 2.4.2.10). Genes: pyrE (SAMN05444365_1011127, A0A1H3I6G5)
  orotidine 5'-phosphate + diphosphate = orotate + 5-phospho-alpha-D-ribose 1-diphosphate [RHEA:10380]
Step 2 of 2: orotidine-5'-phosphate decarboxylase (EC 4.1.1.23). Genes: pyrF (SAMN05444365_11040, A0A1H3S2V7)
  orotidine 5'-phosphate + H(+) = UMP + CO2 [RHEA:11596]

Pathway: UMP biosynthesis via de novo pathway (pyrimidine metabolism) in Micromonospora pattaloongensis.
